Chondroitin sulfate biosynthesis in Galleria mellonella

Class: Glycan metabolism. Proteins placed by automatic annotation (unreviewed entries).

Member: protein xylosyltransferase (EC 2.4.2.26). Genes: LOC113521500 (A0A6J1X7T5)
  L-seryl-[protein] + UDP-alpha-D-xylose = 3-O-(beta-D-xylosyl)-L-seryl-[protein] + UDP + H(+) [RHEA:50192]
